Ubiquinone and other terpenoid-quinone biosynthesis - Pseudomonas xantholysinigenes
KEGG pathway pxn00130
Organism: Pseudomonas xantholysinigenes (Prokaryotes > Bacteria > other Gammaproteobacteria > Pseudomonas)
Projected from a reference pathway through KEGG orthologs, so not all of it need apply to this organism.
Class: Metabolism > Metabolism of cofactors and vitamins

Ubiquinone (UQ), also called coenzyme Q, and plastoquinone (PQ) are electron carriers in oxidative phosphorylation and photosynthesis, respectively. The quinoid nucleus of ubiquinone is derived from the shikimate pathway; 4-hydroxybenzoate is directly formed from chorismate in bacteria, while it can be formed from either chorismate or tyrosine in yeast. The following biosynthesis of terpenoid moiety involves reactions of prenylation, decarboxylation, and three hydroxylations alternating with three methylations. The order of these reactions are somewhat different between bacteria and yeast. Phylloquinone (vitamin K1), menaquinone (vitamin K2), and tocopherol (vitamin E) are fat-soluble vitamins. Phylloquinone is a compound present in all photosynthetic plants serving as a cofactor for photosystem I-mediated electron transport. Menaquinone is an obligatory component of the electron-transfer pathway in bacteria.

[Ubiquinone biosynthesis, prokaryotes, chorismate (+ polyprenyl-PP) => ubiquinol (module M00117, complete in this genome)]
1. Chorismate <=> 4-Hydroxybenzoate. 4-Hydroxybenzoate + Pyruvate <=> Chorismate (R01302, EC 4.1.3.40). Catalysed by chorismate lyase: HU772_024495.
2. 4-Hydroxybenzoate + all-trans-Polyprenyl diphosphate => 4-Hydroxy-3-polyprenylbenzoate. all-trans-Polyprenyl diphosphate + 4-Hydroxybenzoate <=> 4-Hydroxy-3-polyprenylbenzoate + Diphosphate (R05000, EC 2.5.1.39). Catalysed by 4-hydroxybenzoate polyprenyltransferase: ubiA (HU772_024500).
3. 4-Hydroxy-3-polyprenylbenzoate => 2-Polyprenylphenol. 2-Polyprenylphenol + CO2 <=> 4-Hydroxy-3-polyprenylbenzoate (R04985, EC 4.1.1.98). Catalysed by 4-hydroxy-3-polyprenylbenzoate decarboxylase: ubiD (HU772_023970); flavin prenyltransferase: ubiX (HU772_002950).
4. 2-Polyprenylphenol => 2-Polyprenyl-6-hydroxyphenol. 2-Polyprenylphenol + NADPH + H+ + Oxygen <=> 2-Polyprenyl-6-hydroxyphenol + NADP+ + H2O (R08768, EC 1.14.13.240). Catalysed by 2-polyprenylphenol 6-hydroxylase: HU772_001090.
5. 2-Polyprenyl-6-hydroxyphenol => 2-Polyprenyl-6-methoxyphenol. 2-Polyprenyl-6-hydroxyphenol + S-Adenosyl-L-methionine <=> 2-Polyprenyl-6-methoxyphenol + S-Adenosyl-L-homocysteine (R08769, EC 2.1.1.222). Catalysed by 2-polyprenyl-6-hydroxyphenyl methylase / 3-demethylubiquinone-9 3-methyltransferase: ubiG (HU772_006765).
6. 2-Polyprenyl-6-methoxyphenol => 2-Methoxy-6-all-trans-polyprenyl-1,4-benzoquinol. 2-Polyprenyl-6-methoxyphenol + Oxygen <=> 2-Methoxy-6-all-trans-polyprenyl-1,4-benzoquinol + H2O (R12658, EC 1.14.13.-). Catalysed by 2-octaprenyl-6-methoxyphenol hydroxylase: ubiH (HU772_001080).
7. 2-Methoxy-6-all-trans-polyprenyl-1,4-benzoquinol => 5-Methoxy-2-methyl-3-(all-trans-polyprenyl)benzene-1,4-diol. S-Adenosyl-L-methionine + 2-Methoxy-6-all-trans-polyprenyl-1,4-benzoquinol <=> S-Adenosyl-L-homocysteine + 5-Methoxy-2-methyl-3-(all-trans-polyprenyl)benzene-1,4-diol (R09737, EC 2.1.1.201). Catalysed by demethylmenaquinone methyltransferase / 2-methoxy-6-polyprenyl-1,4-benzoquinol methylase: ubiE (HU772_022935).
8. 5-Methoxy-2-methyl-3-(all-trans-polyprenyl)benzene-1,4-diol => 3-Demethylubiquinol. 5-Methoxy-2-methyl-3-(all-trans-polyprenyl)benzene-1,4-diol + Reduced acceptor + Oxygen <=> 3-Demethylubiquinol + Acceptor + H2O (R12067, EC 1.14.99.60). Catalysed by 3-demethoxyubiquinol 3-hydroxylase: coq7 (HU772_002290).
9. 3-Demethylubiquinol => Ubiquinol. S-Adenosyl-L-methionine + 3-Demethylubiquinol <=> S-Adenosyl-L-homocysteine + Ubiquinol (R12657, EC 2.1.1.64). Catalysed by 2-polyprenyl-6-hydroxyphenyl methylase / 3-demethylubiquinone-9 3-methyltransferase: ubiG.

[Further reactions]
  Demethylmenaquinol => Menaquinol. Demethylmenaquinol + S-Adenosyl-L-methionine <=> Menaquinol + S-Adenosyl-L-homocysteine (R09736, EC 2.1.1.163). Catalysed by demethylmenaquinone methyltransferase / 2-methoxy-6-polyprenyl-1,4-benzoquinol methylase: ubiE.
  Phylloquinone => Phylloquinol. Phylloquinone + NADH + H+ <=> Phylloquinol + NAD+ (R03816, EC 1.6.5.2). Catalysed by NAD(P)H dehydrogenase (quinone): HU772_009690, HU772_014975; NAD(P)H dehydrogenase (quinone): wrbA (HU772_006150).
  Links 2-Polyprenyl-3-methyl-6-methoxy-1,4-benzoquinone and 2-Polyprenyl-3-methyl-5-hydroxy-6-methoxy-1,4-benzoquinone. 2-Polyprenyl-3-methyl-6-methoxy-1,4-benzoquinone + Reduced acceptor + Oxygen <=> 2-Polyprenyl-3-methyl-5-hydroxy-6-methoxy-1,4-benzoquinone + Acceptor + H2O (R08775, EC 1.14.13.-). Catalysed by 3-demethoxyubiquinol 3-hydroxylase: coq7.
  Menaquinone => Menaquinol. Menaquinone + H+ + NADH <=> Menaquinol + NAD+ (R02964, EC 1.6.5.2). Catalysed by NAD(P)H dehydrogenase (quinone): HU772_009690, HU772_014975; NAD(P)H dehydrogenase (quinone): wrbA.
  3-(4-Hydroxyphenyl)pyruvate => Homogentisate. 3-(4-Hydroxyphenyl)pyruvate + Oxygen <=> Homogentisate + CO2 (R02521, EC 1.13.11.27). Catalysed by 4-hydroxyphenylpyruvate dioxygenase: hppD (HU772_011210).
  4-Hydroxybenzoyl-CoA => 4-Hydroxybenzoate. 4-Hydroxybenzoyl-CoA + H2O <=> 4-Hydroxybenzoate + CoA (R01301, EC 3.1.2.23). Catalysed by 4-hydroxybenzoyl-CoA thioesterase: ybgC (HU772_018415).
  2-Polyprenyl-6-methoxyphenol + Oxygen <=> 2-Polyprenyl-6-methoxy-1,4-benzoquinone + H2O (R08773, EC 1.14.13.-). Catalysed by 2-octaprenyl-6-methoxyphenol hydroxylase: ubiH.
  2-Polyprenyl-6-methoxy-1,4-benzoquinone + S-Adenosyl-L-methionine <=> 2-Polyprenyl-3-methyl-6-methoxy-1,4-benzoquinone + S-Adenosyl-L-homocysteine (R08774). Catalysed by demethylmenaquinone methyltransferase / 2-methoxy-6-polyprenyl-1,4-benzoquinol methylase: ubiE.

[Compounds on the reference map, across all species]
L-Tyrosine; 4-Hydroxybenzoate; p-Coumaroyl-CoA; Chorismate; Geranyl diphosphate; Geranylgeranyl diphosphate; Ubiquinol; trans-Cinnamate; Homogentisate; 4-Coumarate; Menaquinone; Isochorismate; 3-(4-Hydroxyphenyl)pyruvate; Phylloquinone; alpha-Tocopherol; gamma-Tocopherol; 2-Succinylbenzoate; 4-Hydroxybenzoyl-CoA; 2-Succinylbenzoyl-CoA; Phylloquinol; 1,4-Dihydroxy-2-naphthoate; (R)-3-(4-Hydroxyphenyl)lactate; 4-(beta-D-Glucosyloxy)benzoate; all-trans-Nonaprenyl diphosphate; Phytyl diphosphate; 2-Polyprenylphenol; (1R,6R)-6-Hydroxy-2-succinylcyclohexa-2,4-diene-1-carboxylate; Menaquinol; all-trans-Polyprenyl diphosphate; 4-Hydroxy-3-polyprenylbenzoate; Vitamin K1 epoxide; Spirodilactone; Geranylhydroquinone; 2-Phytyl-1,4-naphthoquinone; delta-Tocopherol; beta-Tocopherol; alpha-Tocotrienol; beta-Tocotrienol; gamma-Tocotrienol; delta-Tocotrienol; 1,4-Dihydroxy-2-naphthoyl-CoA; 2-Methyl-6-phytylquinol; 2,3-Dimethyl-5-phytylquinol; 2-Succinyl-5-enolpyruvyl-6-hydroxy-3-cyclohexene-1-carboxylate; Plastoquinol-9; Futalosine; Dehypoxanthine futalosine; Cyclic dehypoxanthine futalosine; 1,4-Dihydroxy-6-naphthoate; Shikonin; 2-Polyprenyl-6-hydroxyphenol; 2-Polyprenyl-6-methoxyphenol; 3,4-Dihydroxy-5-polyprenylbenzoate; 3-Methoxy-4-hydroxy-5-polyprenylbenzoate; 2-Methyl-6-solanyl-1,4-benzoquinol; Geranyl-hydroxybenzoate; 3''-Hydroxy-geranylhydroquinone; Deoxyshikonin; Dihydroechinofuran; Dihydroshikonofuran; Demethylmenaquinol; 2-Methoxy-6-all-trans-polyprenyl-1,4-benzoquinol; 5-Methoxy-2-methyl-3-(all-trans-polyprenyl)benzene-1,4-diol; 2,3-Epoxymenaquinone; 6-Geranylgeranyl-2-methylbenzene-1,4-diol; 6-Geranylgeranyl-2,3-dimethylbenzene-1,4-diol; 3-[(1-Carboxyvinyl)oxy]benzoate; 6-Amino-6-deoxyfutalosine; Demethylphylloquinol; 3-Demethylubiquinol; 2-Carboxy-1,4-naphthoquinone

[Modules complete in this genome]
  Ubiquinone biosynthesis, prokaryotes, chorismate (+ polyprenyl-PP) => ubiquinol (M00117)

[Related pathways]
  Oxidative phosphorylation; Phenylalanine, tyrosine and tryptophan biosynthesis; Terpenoid backbone biosynthesis
